Pathway: Porphyrin metabolism - Piscinibacterium candidicorallinum
KEGG pathway pcaz00860
Organism: Piscinibacterium candidicorallinum (Prokaryotes > Bacteria > Betaproteobacteria > Piscinibacterium)
The steps and any description are KEGG's general ones. This genome's genes are matched to them by orthology.
Only part of this genome's gene assignments is listed here.
Class: Metabolism > Metabolism of cofactors and vitamins

[Heme biosynthesis, plants and bacteria, glutamate => heme (module M00121, complete in this genome)]
1) L-Glutamate => L-Glutamyl-tRNA(Glu). tRNA(Glu) + L-Glutamate + ATP <=> L-Glutamyl-tRNA(Glu) + Diphosphate + AMP (R05578, EC 6.1.1.17). Catalysed by glutamyl-tRNA synthetase: gltX (ACMDW7_13155).
2) L-Glutamyl-tRNA(Glu) => (S)-4-Amino-5-oxopentanoate. L-Glutamyl-tRNA(Glu) + NADPH + H+ <=> (S)-4-Amino-5-oxopentanoate + tRNA(Glu) + NADP+ (R04109, EC 1.2.1.70). Catalysed by glutamyl-tRNA reductase: hemA (ACMDW7_15730).
3) (S)-4-Amino-5-oxopentanoate => 5-Aminolevulinate. 5-Aminolevulinate <=> (S)-4-Amino-5-oxopentanoate (R02272, EC 5.4.3.8). Catalysed by glutamate-1-semialdehyde 2,1-aminomutase: hemL (ACMDW7_04235).
4) 5-Aminolevulinate => Porphobilinogen. 2 5-Aminolevulinate <=> Porphobilinogen + 2 H2O (R00036, EC 4.2.1.24). Catalysed by porphobilinogen synthase: hemB (ACMDW7_16025).
5) Porphobilinogen => Hydroxymethylbilane. 4 Porphobilinogen + H2O <=> Hydroxymethylbilane + 4 Ammonia (R00084, EC 2.5.1.61). Catalysed by hydroxymethylbilane synthase: hemC (ACMDW7_10450).
6) Hydroxymethylbilane => Uroporphyrinogen III. Reaction R03165.
7) Uroporphyrinogen III => Coproporphyrinogen III. Uroporphyrinogen III <=> Coproporphyrinogen III + 4 CO2 (R03197, EC 4.1.1.37). Catalysed by uroporphyrinogen decarboxylase: hemE (ACMDW7_16845).
8) Coproporphyrinogen III => Protoporphyrinogen IX. Coproporphyrinogen III + Oxygen <=> Protoporphyrinogen IX + 2 CO2 + 2 H2O (R03220, EC 1.3.3.3). Catalysed by coproporphyrinogen III oxidase: hemF (ACMDW7_10365). Alternatively: Coproporphyrinogen III + 2 S-Adenosyl-L-methionine <=> Protoporphyrinogen IX + 2 CO2 + 2 L-Methionine + 2 5'-Deoxyadenosine (R06895, EC 1.3.98.3). Catalysed by oxygen-independent coproporphyrinogen III oxidase: hemN (ACMDW7_13085).
9) Protoporphyrinogen IX => Protoporphyrin. Reaction R03222 or R09489 or R12605.
10) Protoporphyrin => Heme. Protoporphyrin + Fe2+ <=> Heme + 2 H+ (R00310, EC 4.98.1.1). Catalysed by protoporphyrin/coproporphyrin ferrochelatase: hemH (ACMDW7_06380).

[Cobalamin biosynthesis, cobyrinate a,c-diamide => cobalamin (module M00122, partly present)]
1) Cob(II)yrinate a,c diamide => Adenosyl cobyrinate a,c diamide. Reaction R12184.
2) Adenosyl cobyrinate a,c diamide => Adenosyl cobyrinate hexaamide. Reaction R05225.
3) Adenosyl cobyrinate hexaamide => Adenosyl cobinamide. ATP + Adenosyl cobyrinate hexaamide + (R)-1-Aminopropan-2-ol <=> ADP + Orthophosphate + Adenosyl cobinamide (R07302, EC 6.3.1.10). Catalysed by adenosylcobinamide-phosphate synthase: ACMDW7_07395.
4) Adenosyl cobinamide => Adenosyl cobinamide phosphate. Reaction R05221 or R06558.
* Alternative to steps 3-4: Adenosyl cobyrinate hexaamide => Adenosyl cobinamide phosphate. Adenosyl cobyrinate hexaamide + D-1-Aminopropan-2-ol O-phosphate + ATP <=> Adenosyl cobinamide phosphate + ADP + Orthophosphate (R06529, EC 6.3.1.10). Catalysed by adenosylcobinamide-phosphate synthase: ACMDW7_07395.
5) Adenosyl cobinamide phosphate => Adenosine-GDP-cobinamide. Reaction R05222.
6) New starting compound: Dimethylbenzimidazole => N1-(5-Phospho-alpha-D-ribosyl)-5,6-dimethylbenzimidazole. Nicotinate D-ribonucleotide + Dimethylbenzimidazole <=> Nicotinate + N1-(5-Phospho-alpha-D-ribosyl)-5,6-dimethylbenzimidazole + H+ (R04148, EC 2.4.2.21). Catalysed by nicotinate-nucleotide--dimethylbenzimidazole phosphoribosyltransferase: cobT (ACMDW7_16920).
7) N1-(5-Phospho-alpha-D-ribosyl)-5,6-dimethylbenzimidazole => alpha-Ribazole. N1-(5-Phospho-alpha-D-ribosyl)-5,6-dimethylbenzimidazole + H2O <=> alpha-Ribazole + Orthophosphate (R04594, EC 3.1.3.73). Catalysed by alpha-ribazole phosphatase: ACMDW7_16910.
8) Adenosine-GDP-cobinamide + alpha-Ribazole => Cobamide coenzyme. Cobamide coenzyme + GMP <=> Adenosine-GDP-cobinamide + alpha-Ribazole (R05223, EC 2.7.8.26). Catalysed by adenosylcobinamide-GDP ribazoletransferase: cobS (ACMDW7_16915).

[Further reactions]
* Uroporphyrinogen III => Precorrin 2. 2 S-Adenosyl-L-methionine + Uroporphyrinogen III <=> 2 S-Adenosyl-L-homocysteine + Precorrin 2 (R03194, EC 2.1.1.107). Catalysed by uroporphyrin-III C-methyltransferase: cobA (ACMDW7_11515).
* Coproporphyrin III => Fe-coproporphyrin III. Fe-coproporphyrin III + 2 H+ <=> Coproporphyrin III + Fe2+ (R11329, EC 4.99.1.9). Catalysed by protoporphyrin/coproporphyrin ferrochelatase: hemH.
* Uroporphyrinogen I => Coproporphyrinogen I. Uroporphyrinogen I <=> Coproporphyrinogen I + 4 CO2 (R04972, EC 4.1.1.37). Catalysed by uroporphyrinogen decarboxylase: hemE.
* Protoporphyrin => Magnesium protoporphyrin. ATP + Protoporphyrin + Magnesium cation + H2O <=> ADP + Orthophosphate + Magnesium protoporphyrin + 2 H+ (R03877, EC 6.6.1.1). Catalysed by magnesium chelatase subunit I: bchI (ACMDW7_13550).
* Magnesium protoporphyrin => Magnesium protoporphyrin monomethyl ester. S-Adenosyl-L-methionine + Magnesium protoporphyrin <=> S-Adenosyl-L-homocysteine + Magnesium protoporphyrin monomethyl ester (R04237, EC 2.1.1.11). Catalysed by magnesium-protoporphyrin O-methyltransferase: bchM (ACMDW7_13440).
* Magnesium protoporphyrin monomethyl ester => 13(1)-Hydroxy-magnesium-protoporphyrin IX 13-monomethyl ester. Magnesium protoporphyrin monomethyl ester + NADPH + H+ + Oxygen <=> 13(1)-Hydroxy-magnesium-protoporphyrin IX 13-monomethyl ester + NADP+ + H2O (R06265, EC 1.14.13.81). Catalysed by magnesium-protoporphyrin IX monomethyl ester (oxidative) cyclase: acsF (ACMDW7_13465).
* 13(1)-Hydroxy-magnesium-protoporphyrin IX 13-monomethyl ester => 13(1)-Oxo-magnesium-protoporphyrin IX 13-monomethyl ester. 13(1)-Hydroxy-magnesium-protoporphyrin IX 13-monomethyl ester + NADPH + H+ + Oxygen <=> 13(1)-Oxo-magnesium-protoporphyrin IX 13-monomethyl ester + NADP+ + 2 H2O (R06266, EC 1.14.13.81). Catalysed by magnesium-protoporphyrin IX monomethyl ester (oxidative) cyclase: acsF.
* 13(1)-Oxo-magnesium-protoporphyrin IX 13-monomethyl ester => Divinylprotochlorophyllide. 13(1)-Oxo-magnesium-protoporphyrin IX 13-monomethyl ester + NADPH + H+ + Oxygen <=> Divinylprotochlorophyllide + NADP+ + 2 H2O (R06267, EC 1.14.13.81). Catalysed by magnesium-protoporphyrin IX monomethyl ester (oxidative) cyclase: acsF.
* Divinylprotochlorophyllide => Protochlorophyllide. Divinylprotochlorophyllide + 2 H+ <=> Protochlorophyllide (R06271). Catalysed by divinyl protochlorophyllide a 8-vinyl-reductase: bchJ (ACMDW7_02105).
* Chlorophyllide => Chlorophyll a. Chlorophyllide + Phytyl diphosphate <=> Chlorophyll a + Diphosphate (R06284, EC 2.5.1.62). Catalysed by chlorophyll/bacteriochlorophyll a synthase: chlG (ACMDW7_13380).
* Chlorophyllide => 3-Vinylbacteriochlorophyllide a. Chlorophyllide + 2 Reduced ferredoxin + ATP + H2O + 2 H+ <=> 3-Vinylbacteriochlorophyllide a + 2 Oxidized ferredoxin + ADP + Orthophosphate (R09053, EC 1.3.7.15). Catalysed by 3,8-divinyl chlorophyllide a/chlorophyllide a reductase subunit Y: bchY (ACMDW7_13510); 3,8-divinyl chlorophyllide a/chlorophyllide a reductase subunit Z: bchZ (ACMDW7_13505).
* 3-Vinylbacteriochlorophyllide a => 3-Hydroxyethylbacteriochlorophyllide a. 3-Vinylbacteriochlorophyllide a + H2O <=> 3-Hydroxyethylbacteriochlorophyllide a (R09054, EC 4.2.1.165). Catalysed by 3-vinyl bacteriochlorophyllide hydratase: bchF (ACMDW7_13415).
* 3-Hydroxyethylbacteriochlorophyllide a => Bacteriochlorophyllide a. 3-Hydroxyethylbacteriochlorophyllide a + NAD+ <=> Bacteriochlorophyllide a + NADH + H+ (R09055, EC 1.1.1.396). Catalysed by bacteriochlorophyllide a dehydrogenase: bchC (ACMDW7_13520).
* Bacteriochlorophyllide b => Geranylgeranyl bacteriochlorophyllide b. Bacteriochlorophyllide b + Geranylgeranyl diphosphate <=> Geranylgeranyl bacteriochlorophyllide b + Diphosphate (R11517, EC 2.5.1.133). Catalysed by chlorophyll/bacteriochlorophyll a synthase: chlG.
* Bacteriochlorophyllide a => Geranylgeranyl bacteriochlorophyllide a. Geranylgeranyl diphosphate + Bacteriochlorophyllide a <=> Geranylgeranyl bacteriochlorophyllide a + Diphosphate (R11514, EC 2.5.1.133). Catalysed by chlorophyll/bacteriochlorophyll a synthase: chlG.
* Chlorophyllide => 3-Hydroxyethylchlorophyllide a. Chlorophyllide + H2O <=> 3-Hydroxyethylchlorophyllide a (R09059, EC 4.2.1.165). Catalysed by 3-vinyl bacteriochlorophyllide hydratase: bchF.
* 3-Hydroxyethylchlorophyllide a => 3-Hydroxyethylbacteriochlorophyllide a. 3-Hydroxyethylchlorophyllide a + 2 Reduced ferredoxin + ATP + H2O + 2 H+ <=> 3-Hydroxyethylbacteriochlorophyllide a + 2 Oxidized ferredoxin + ADP + Orthophosphate (R09060, EC 1.3.7.15). Catalysed by 3,8-divinyl chlorophyllide a/chlorophyllide a reductase subunit Y: bchY; 3,8-divinyl chlorophyllide a/chlorophyllide a reductase subunit Z: bchZ.
* Chlorophyllide b => Chlorophyll b. Chlorophyllide b + Phytyl diphosphate <=> Chlorophyll b + Diphosphate (R09067, EC 2.5.1.62). Catalysed by chlorophyll/bacteriochlorophyll a synthase: chlG.
* Protochlorophyllide => Chlorophyllide. Chlorophyllide + Oxidized ferredoxin + 2 ADP + 2 Orthophosphate <=> Protochlorophyllide + Reduced ferredoxin + 2 ATP + 2 H2O (R06282, EC 1.3.7.7). Catalysed by light-independent protochlorophyllide reductase subunit L: bchL (ACMDW7_13435); light-independent protochlorophyllide reductase subunit B: bchB (ACMDW7_13425).
* 13(1)-Oxo-magnesium-protoporphyrin IX 13-monomethyl ester => Divinylprotochlorophyllide. 13(1)-Oxo-magnesium-protoporphyrin IX 13-monomethyl ester + S-Adenosyl-L-methionine <=> Divinylprotochlorophyllide + 5'-Deoxyadenosine + L-Methionine (R06270, EC 1.21.98.3). Catalysed by anaerobic magnesium-protoporphyrin IX monomethyl ester cyclase: bchE (ACMDW7_02100).
* 13(1)-Hydroxy-magnesium-protoporphyrin IX 13-monomethyl ester => 13(1)-Oxo-magnesium-protoporphyrin IX 13-monomethyl ester. 13(1)-Hydroxy-magnesium-protoporphyrin IX 13-monomethyl ester + S-Adenosyl-L-methionine <=> 13(1)-Oxo-magnesium-protoporphyrin IX 13-monomethyl ester + 5'-Deoxyadenosine + L-Methionine (R06269, EC 1.21.98.3). Catalysed by anaerobic magnesium-protoporphyrin IX monomethyl ester cyclase: bchE.
* Magnesium protoporphyrin monomethyl ester => 13(1)-Hydroxy-magnesium-protoporphyrin IX 13-monomethyl ester. Magnesium protoporphyrin monomethyl ester + S-Adenosyl-L-methionine + H2O <=> 13(1)-Hydroxy-magnesium-protoporphyrin IX 13-monomethyl ester + 5'-Deoxyadenosine + L-Methionine (R06268, EC 1.21.98.3). Catalysed by anaerobic magnesium-protoporphyrin IX monomethyl ester cyclase: bchE.
* Fe2+ => Fe3+. Oxygen + 4 Fe2+ + 4 H+ <=> 4 Fe3+ + 2 H2O (R00078, EC 1.16.3.1). Catalysed by bacterioferritin: bfr (ACMDW7_10470).
* Heme => Heme O. Heme + H2O + trans,trans-Farnesyl diphosphate <=> Heme O + Diphosphate (R07411, EC 2.5.1.141). Catalysed by heme o synthase: cyoE (ACMDW7_02695).

[Modules complete in this genome]
* Heme biosynthesis, plants and bacteria, glutamate => heme (M00121)
